# Base excision repair - Riemerella columbina
KEGG pathway rcl03410
Organism: Riemerella columbina (Prokaryotes > Bacteria > Bacteroidota > Riemerella)
Genes are placed on KEGG's reference pathway by orthology. The organism may not use every step.
Class: Genetic Information Processing > Replication and repair

Base excision repair (BER) is the predominant DNA damage repair pathway for the processing of small base lesions, derived from oxidation and alkylation damages. BER is normally defined as DNA repair initiated by lesion-specific DNA glycosylases and completed by either of the two sub-pathways: short-patch BER where only one nucleotide is replaced and long-patch BER where 2-13 nucleotides are replaced. Each sub-pathway of BER relies on the formation of protein complexes that assemble at the site of the DNA lesion and facilitate repair in a coordinated fashion. This process of complex formation appears to provide an increase in specificity and efficiency to the BER pathway, thereby facilitating the maintenance of genome integrity by preventing the accumulation of highly toxic repair intermediates.

Genes:
  nth (NYR17_01550): endonuclease III [K10773; EC 3.2.2.-, 4.2.99.18]
  NYR17_06905: uracil-DNA glycosylase [K03648; EC 3.2.2.27]
  mutY (NYR17_07645): A/G-specific adenine glycosylase [K03575; EC 3.2.2.31]
  xth (NYR17_07905): exodeoxyribonuclease III [K01142; EC 3.1.11.2]
  polA (NYR17_07400): DNA polymerase I [K02335; EC 2.7.7.7]
  recJ (NYR17_02090): single-stranded-DNA-specific exonuclease RecJ [K07462; EC 3.1.-.-]
  ligA (NYR17_03305): NAD-dependent DNA ligase LigA [K01972; EC 6.5.1.2]
